Organism: Trinickia symbiotica. Proteins placed by automatic annotation (unreviewed entries).

Sub-pathway: xanthine from guanine
Step 1 of 1: guanine deaminase (EC 3.5.4.3). Genes: guaD (C0Z20_10420, A0A2N7X679)
  guanine + H2O + H(+) = xanthine + NH4(+) [RHEA:14665]

Pathway: guanine degradation (purine metabolism) in Trinickia symbiotica.
